Organism: Thermolongibacillus altinsuensis. Proteins placed by automatic annotation (unreviewed entries).

Sub-pathway: (R)-pantoate from 3-methyl-2-oxobutanoate
Step 1 of 2: 3-methyl-2-oxobutanoate hydroxymethyltransferase (EC 2.1.2.11). Genes: panB (EDD69_101216, A0A4R1QI13)
  (6R)-5,10-methylene-5,6,7,8-tetrahydrofolate + 3-methyl-2-oxobutanoate + H2O = 2-dehydropantoate + (6S)-5,6,7,8-tetrahydrofolate [RHEA:11824]
Step 2 of 2: 2-dehydropantoate 2-reductase (EC 1.1.1.169). Genes: EDD69_106198 (A0A4R1QFG5), EDD69_10567 (A0A4R1QIA5)
  (R)-pantoate + NADP(+) = 2-dehydropantoate + NADPH + H(+) [RHEA:16233]

Sub-pathway: beta-alanine from L-aspartate
Step 1 of 1: aspartate 1-decarboxylase (EC 4.1.1.11). Genes: panD (EDD69_101218, A0A4R1QT00)
  L-aspartate + H(+) = beta-alanine + CO2 [RHEA:19497]

Sub-pathway: (R)-pantothenate from (R)-pantoate and beta-alanine
Step 1 of 1: pantoate--beta-alanine ligase (AMP-forming) (EC 6.3.2.1). Genes: panC (EDD69_101217, A0A4R1QHZ8)
  (R)-pantoate + beta-alanine + ATP = (R)-pantothenate + AMP + diphosphate + H(+) [RHEA:10912]

Pathway: (R)-pantothenate biosynthesis (cofactor biosynthesis) in Thermolongibacillus altinsuensis.
